hormone metabolism > abscisic acid > induced-regulated-responsive-activated;hormone metabolism > abscisic acid
Chlamydomonas reinhardtii, MapMan bin assignment (MapMan 3, JGI v5.5)

Parent bin: hormone metabolism > abscisic acid > induced-regulated-responsive-activated;hormone metabolism
Child terms with annotated genes: hormone metabolism > abscisic acid > induced-regulated-responsive-activated;hormone metabolism > abscisic acid > synthesis-degradation (1)

hormone metabolism > abscisic acid > induced-regulated-responsive-activated;hormone metabolism > abscisic acid > synthesis-degradation (1):
CHLRE_03g177500v5
